Organism: Lampropedia cohaerens. Proteins placed by automatic annotation (unreviewed entries).

Sub-pathway: pyridoxal 5'-phosphate from pyridoxine 5'-phosphate
Step 1 of 1: pyridoxal 5'-phosphate synthase (EC 1.4.3.5). Genes: pdxH (AAV94_10865, A0A0U1PXV0)
  pyridoxine 5'-phosphate + O2 = pyridoxal 5'-phosphate + H2O2 [RHEA:15149]
  pyridoxamine 5'-phosphate + O2 + H2O = pyridoxal 5'-phosphate + H2O2 + NH4(+) [RHEA:15817]

Pathway: pyridoxal 5'-phosphate salvage (cofactor metabolism) in Lampropedia cohaerens.
